A KEGG organism pathway
Organism: Ipomoea triloba (trilobed morning glory) (Eukaryotes > Plants > Eudicots > Morning-glory family)
Derived from the reference map by orthology, which does not show that the pathway is active here.

Reaction sequence 1:
Step 1: Geranylgeranyl diphosphate <=> ent-Copalyl diphosphate (R02068, EC 5.5.1.13). Catalysed by ent-copalyl diphosphate synthase: 116015103.
Step 2: ent-Copalyl diphosphate => ent-Kaurene. ent-Copalyl diphosphate <=> ent-Kaurene + Diphosphate (R05092, EC 4.2.3.19). Catalysed by ent-kaurene synthase: 115998579.
Step 3: ent-Kaurene => Kaur-16-en-18-ol. ent-Kaurene + [Reduced NADPH---hemoprotein reductase] + Oxygen <=> Kaur-16-en-18-ol + [Oxidized NADPH---hemoprotein reductase] + H2O (R06291, EC 1.14.14.86). Catalysed by ent-kaurene oxidase: 116023321.
Step 4: Kaur-16-en-18-ol => Kaur-16-en-18-al. Kaur-16-en-18-ol + [Reduced NADPH---hemoprotein reductase] + Oxygen <=> Kaur-16-en-18-al + [Oxidized NADPH---hemoprotein reductase] + 2 H2O (R06292, EC 1.14.14.86). Catalysed by ent-kaurene oxidase: 116023321.
Step 5: Kaur-16-en-18-al => Kaur-16-en-18-oic acid. Kaur-16-en-18-al + [Reduced NADPH---hemoprotein reductase] + Oxygen <=> Kaur-16-en-18-oic acid + [Oxidized NADPH---hemoprotein reductase] + H2O (R06293, EC 1.14.14.86). Catalysed by ent-kaurene oxidase: 116023321.
Step 6: Kaur-16-en-18-oic acid => ent-7alpha-Hydroxykaur-16-en-19-oic acid. Kaur-16-en-18-oic acid + [Reduced NADPH---hemoprotein reductase] + Oxygen <=> ent-7alpha-Hydroxykaur-16-en-19-oic acid + [Oxidized NADPH---hemoprotein reductase] + H2O (R06294, EC 1.14.14.107). Catalysed by ent-kaurenoic acid monooxygenase: 116030480, 115996900, 116028387.
Step 7: ent-7alpha-Hydroxykaur-16-en-19-oic acid => Gibberellin A12 aldehyde. ent-7alpha-Hydroxykaur-16-en-19-oic acid + [Reduced NADPH---hemoprotein reductase] + Oxygen <=> Gibberellin A12 aldehyde + [Oxidized NADPH---hemoprotein reductase] + 2 H2O (R06295, EC 1.14.14.107). Catalysed by ent-kaurenoic acid monooxygenase: 116030480, 115996900, 116028387.
Step 8: Gibberellin A12 aldehyde => Gibberellin A12. Gibberellin A12 aldehyde + [Reduced NADPH---hemoprotein reductase] + Oxygen <=> Gibberellin A12 + [Oxidized NADPH---hemoprotein reductase] + H2O (R06297, EC 1.14.14.107). Catalysed by ent-kaurenoic acid monooxygenase: 116030480, 115996900, 116028387.

Reaction sequence 2:
Step 1: Gibberellin A12 => Gibberellin A15 open lactone. Gibberellin A12 + 2-Oxoglutarate + Oxygen <=> Gibberellin A15 open lactone + Succinate + CO2 (R06322, EC 1.14.11.12). Catalysed by gibberellin-44 dioxygenase: 116019449, 116012399, 115999968, 116001420.
Step 2: Gibberellin A15 open lactone => Gibberellin A24. Gibberellin A15 open lactone + 2-Oxoglutarate + Oxygen <=> Gibberellin A24 + Succinate + CO2 + H2O (R06323, EC 1.14.11.12). Catalysed by gibberellin-44 dioxygenase: 116019449, 116012399, 115999968, 116001420.
Step 3: Gibberellin A24 => Gibberellin A9. Gibberellin A24 <=> Gibberellin A9 + CO2 (R06326, EC 1.14.11.12). Catalysed by gibberellin-44 dioxygenase: 116019449, 116012399, 115999968, 116001420.
Step 4: Gibberellin A9 => Gibberellin A4. Gibberellin A9 + 2-Oxoglutarate + Oxygen <=> Gibberellin A4 + Succinate + CO2 (R06336, EC 1.14.11.15). Catalysed by gibberellin 3beta-dioxygenase: 116020303, 116006884, 116011773, 115997651, 116013008, 116013009, 116013011, 116013016, 116013017.
Step 5: New starting compound: Gibberellin A53 => Gibberellin A44 diacid. Gibberellin A53 + 2-Oxoglutarate + Oxygen <=> Gibberellin A44 diacid + Succinate + CO2 (R05097, EC 1.14.11.12). Catalysed by gibberellin-44 dioxygenase: 116019449, 116012399, 115999968, 116001420.
Step 6: Gibberellin A44 diacid => Gibberellin A19. Gibberellin A44 diacid + 2-Oxoglutarate + Oxygen <=> Gibberellin A19 + Succinate + CO2 + H2O (R03806, EC 1.14.11.12). Catalysed by gibberellin-44 dioxygenase: 116019449, 116012399, 115999968, 116001420.
Step 7: Gibberellin A19 => Gibberellin A20. Gibberellin A19 + 2 2-Oxoglutarate + 2 Oxygen <=> Gibberellin A20 + 3 CO2 + 2 Succinate + H2O (R03807, EC 1.14.11.12). Catalysed by gibberellin-44 dioxygenase: 116019449, 116012399, 115999968, 116001420.
Step 8: Gibberellin A20 => Gibberellin A1. Gibberellin A20 + 2-Oxoglutarate + Oxygen <=> Gibberellin A1 + Succinate + CO2 (R03009, EC 1.14.11.15). Catalysed by gibberellin 3beta-dioxygenase: 116020303, 116006884, 116011773, 115997651, 116013008, 116013009, 116013011, 116013016, 116013017.

Further reactions:
Geranylgeranyl diphosphate <=> (E,E)-Geranyllinalool. Geranylgeranyl diphosphate + H2O <=> (E,E)-Geranyllinalool + Diphosphate (R10533, EC 4.2.3.144). Catalysed by geranyllinalool synthase: 116028365.
(E,E)-Geranyllinalool <=> (E,E)-4,8,12-Trimethyltrideca-1,3,7,11-tetraene. (E,E)-Geranyllinalool + [Reduced NADPH---hemoprotein reductase] + Oxygen <=> (E,E)-4,8,12-Trimethyltrideca-1,3,7,11-tetraene + But-3-en-2-one + [Oxidized NADPH---hemoprotein reductase] + 2 H2O (R10562, EC 1.14.14.58). Catalysed by trimethyltridecatetraene/dimethylnonatriene synthase: 116025840.
ent-7alpha-Hydroxykaur-16-en-19-oic acid => 6beta,7beta-Dihydroxykaurenoic acid. ent-7alpha-Hydroxykaur-16-en-19-oic acid + [Reduced NADPH---hemoprotein reductase] + Oxygen <=> 6beta,7beta-Dihydroxykaurenoic acid + [Oxidized NADPH---hemoprotein reductase] + H2O (R06296, EC 1.14.14.107). Catalysed by ent-kaurenoic acid monooxygenase: 116030480, 115996900, 116028387.
Gibberellin A4 => Gibberellin A34. Gibberellin A4 + 2-Oxoglutarate + Oxygen <=> Gibberellin A34 + Succinate + CO2 (R06338, EC 1.14.11.13). Catalysed by gibberellin 2beta-dioxygenase: 116015383, 116033521, 116031641, 116032356, 116009940, 115996364, 116001440, 116016109, 116016601, 116015527, 116017292.
Gibberellin A34 <=> Gibberellin A34-catabolite (R06342, EC 1.14.11.13). Catalysed by gibberellin 2beta-dioxygenase: 116015383, 116033521, 116031641, 116032356, 116009940, 115996364, 116001440, 116016109, 116016601, 116015527, 116017292.
Gibberellin A1 => Gibberellin A8. Gibberellin A1 + 2-Oxoglutarate + Oxygen <=> Gibberellin A8 + Succinate + CO2 (R03008, EC 1.14.11.13). Catalysed by gibberellin 2beta-dioxygenase: 116015383, 116033521, 116031641, 116032356, 116009940, 115996364, 116001440, 116016109, 116016601, 116015527, 116017292.
Gibberellin A8 <=> Gibberellin A8-catabolite (R06345, EC 1.14.11.13). Catalysed by gibberellin 2beta-dioxygenase: 116015383, 116033521, 116031641, 116032356, 116009940, 115996364, 116001440, 116016109, 116016601, 116015527, 116017292.
Gibberellin A20 => Gibberellin A29. Gibberellin A20 + 2-Oxoglutarate + Oxygen <=> Gibberellin A29 + Succinate + CO2 (R03809, EC 1.14.11.13). Catalysed by gibberellin 2beta-dioxygenase: 116015383, 116033521, 116031641, 116032356, 116009940, 115996364, 116001440, 116016109, 116016601, 116015527, 116017292.
Gibberellin A29 <=> Gibberellin A29-catabolite (R06344, EC 1.14.11.13). Catalysed by gibberellin 2beta-dioxygenase: 116015383, 116033521, 116031641, 116032356, 116009940, 115996364, 116001440, 116016109, 116016601, 116015527, 116017292.
Gibberellin A9 => Gibberellin A51. Gibberellin A9 + 2-Oxoglutarate + Oxygen <=> Gibberellin A51 + Succinate + CO2 (R06337, EC 1.14.11.13). Catalysed by gibberellin 2beta-dioxygenase: 116015383, 116033521, 116031641, 116032356, 116009940, 115996364, 116001440, 116016109, 116016601, 116015527, 116017292.
Gibberellin A51 <=> Gibberellin A51-catabolite (R06343, EC 1.14.11.13). Catalysed by gibberellin 2beta-dioxygenase: 116015383, 116033521, 116031641, 116032356, 116009940, 115996364, 116001440, 116016109, 116016601, 116015527, 116017292.

Compounds on the reference map, across all species:
Geranylgeranyl diphosphate; Gibberellin A1; Casbene; Gibberellin A3; Gibberellin A19; Gibberellin A20; Gibberellin A8; Pimaradiene; Abietate; Aphidicolin; ent-Copalyl diphosphate; ent-Kaurene; Aconitine; Veatchine; Gibberellin A12 aldehyde; Gibberellin A53; Gibberellin A44 diacid; Gibberellin A29; Paclitaxel; Ginkgolide A; Ferruginol; Geranylgeraniol; Isopimaric acid; Pisiferic acid; Sclareol; Stevioside; 10-Deacetylbaccatin III; Gibberellin A14 aldehyde; Gibberellin A51-catabolite; Gibberellin A29-catabolite; Gibberellin A12; Gibberellin A14; Gibberellin A37 open lactone; Gibberellin A15 open lactone; Gibberellin A24; Gibberellin A36; Gibberellin A9; Gibberellin A4; Gibberellin A51; 2,3-Dehydro-gibberellin A9; Gibberellin A7; Gibberellin A34; Gibberellin A34-catabolite; Gibberellin A8-catabolite; Gibberellin A5; Kaur-16-en-18-ol; Kaur-16-en-18-al; Kaur-16-en-18-oic acid; ent-7alpha-Hydroxykaur-16-en-19-oic acid; 6beta,7beta-Dihydroxykaurenoic acid; (+)-Sandaracopimaradiene; (-)-Abietadiene; Levopimaradiene; Neoabietadiene; Palustradiene; Abietinol; Levopimarinol; Neoabietinol; Neoabietal; Levopimarinal; Abietal; Levopimaric acid; Neoabietic acid; Aphidicolan-16beta-ol; Cembrene; Taxa-4(5),11(12)-diene; Taxa-4(20),11(12)-dien-5alpha-ol; Taxa-4(20),11(12)-dien-5alpha-yl acetate; Taxa-4(20),11(12)-dien-5alpha,13alpha-diol; Taxa-4(20),11(12)-dien-5alpha-acetoxy-10beta-ol; 10-Deacetyl-2-debenzoylbaccatin III; Baccatin III; Copalyl diphosphate; 9alpha-Copalyl diphosphate; Gibberellin A53 aldehyde; Palustric acid; Plaunotol; 3'-N-Debenzoyl-2'-deoxytaxol; 3'-N-Debenzoyltaxol; Momilactone A; 3beta-Hydroxy-9beta-pimara-7,15-diene-19,6beta-olide; Isopimara-7,15-diene; Palustradienol; Palustradienal; Isopimaradienol; Isopimaradienal; Stemar-13-ene; Stemod-13(17)-ene; 9beta-Pimara-7,15-diene; ent-Cassa-12,15-diene; ent-Pimara-8(14),15-diene; Fusicocca-2,10(14)-diene; Phyllocladan-16alpha-ol; ent-Isokaurene; ent-2alpha-Hydroxyisokaurene; 9beta-Pimara-7,15-dien-19-oate; ent-11beta-Hydroxycassa-12,15-diene; 10beta,14beta-Dihydroxytaxa-4(20),11-dien-5alpha-yl acetate; (13E)-Labda-7,13-dien-15-ol; (12E)-9alpha-Labda-8(17),12,14-triene; syn-Stemoden-19-oate; Copal-8-ol diphosphate; cis-Abienol; (E,E)-Geranyllinalool; (E,E)-4,8,12-Trimethyltrideca-1,3,7,11-tetraene; Miltiradiene; Abieta-8,11,13-triene; ent-Sandaracopimaradien-3beta-ol; Oryzalexin E; Oryzalexin D; ent-8alpha-Hydroxylabd-13-en-15-yl diphosphate; Nezukol; ent-13-epi-Manoyl oxide; (-)-Kolavenyl diphosphate; 11-Hydroxyferruginol; Carnosic acid; Salviol; Sugiol; 11-Hydroxysugiol; 11,20-Dihydroxysugiol; 9beta-Pimara-7,15-diene-3beta-ol; ent-3beta-Hydroxycassa-12,15-dien-2-one; 11,20-Dihydroxyferruginol; ent-2alpha,3alpha-Dihydroxyisokaurene

The pathway described above: Diterpenoid biosynthesis - Ipomoea triloba (trilobed morning glory)
KEGG pathway itr00904
Class: Metabolism > Metabolism of terpenoids and polyketides

Modules complete in this genome:
Gibberellin A12 biosynthesis, plants, GAPP => GA12 (M00927)
Gibberellin A4/A1 biosynthesis, plants, GA12/GA53 => GA4/GA1 (M00928)

Related pathways:
Terpenoid backbone biosynthesis
